Thiamine diphosphate biosynthesis in Nyctereutes procyonoides

Class: Cofactor biosynthesis. Proteins placed by automatic annotation (unreviewed entries).

Sub-pathway: thiamine diphosphate from thiamine
Step 1 of 1. Genes: NYPRO_LOCUS13469 (A0A811YT23)
  thiamine + UTP = thiamine diphosphate + UMP + H(+) [RHEA:79423]
